A KEGG organism pathway
Organism: Enterobacter quasiroggenkampii (Prokaryotes > Bacteria > Enterobacteria > Enterobacter)
Derived from the reference map by orthology, which does not show that the pathway is active here.

Reaction sequence 1
1) L-Glutamine => Carbamoyl phosphate. 2 ATP + L-Glutamine + HCO3- + H2O <=> 2 ADP + Orthophosphate + L-Glutamate + Carbamoyl phosphate (R00575, EC 6.3.5.5). Catalysed by carbamoyl-phosphate synthase large subunit: carB (OM418_03355); carbamoyl-phosphate synthase small subunit: carA (OM418_03350).
2) Carbamoyl phosphate => N-Carbamoyl-L-aspartate. Carbamoyl phosphate + L-Aspartate <=> Orthophosphate + N-Carbamoyl-L-aspartate (R01397, EC 2.1.3.2). Catalysed by aspartate carbamoyltransferase catalytic subunit: pyrB (OM418_02450); aspartate carbamoyltransferase regulatory subunit: pyrI (OM418_02445).
3) N-Carbamoyl-L-aspartate <=> (S)-Dihydroorotate. (S)-Dihydroorotate + H2O <=> N-Carbamoyl-L-aspartate (R01993, EC 3.5.2.3). Catalysed by dihydroorotase: OM418_02380, pyrC (OM418_08100).
4) (S)-Dihydroorotate <=> Orotate. (S)-Dihydroorotate + Quinone <=> Orotate + Hydroquinone (R01868, EC 1.3.5.2). Catalysed by dihydroorotate dehydrogenase: pyrD (OM418_07405).
5) Orotate + 5-Phospho-alpha-D-ribose 1-diphosphate <=> Orotidine 5'-phosphate. Orotidine 5'-phosphate + Diphosphate <=> Orotate + 5-Phospho-alpha-D-ribose 1-diphosphate (R01870, EC 2.4.2.10). Catalysed by orotate phosphoribosyltransferase: pyrE (OM418_00450).
6) Orotidine 5'-phosphate => UMP. Orotidine 5'-phosphate <=> UMP + CO2 (R00965, EC 4.1.1.23). Catalysed by orotidine-5'-phosphate decarboxylase: pyrF (OM418_12240).

Reaction sequence 2
1) UDP => dUDP. dUDP + Thioredoxin disulfide + H2O <=> Thioredoxin + UDP (R02018, EC 1.17.4.1). Catalysed by ribonucleoside-diphosphate reductase alpha chain: nrdA (OM418_15175), nrdE (OM418_17080); ribonucleoside-diphosphate reductase beta chain: nrdB (OM418_15180), nrdF (OM418_17085).
2) dUDP <=> dUTP. ATP + dUDP <=> ADP + dUTP (R02331, EC 2.7.4.6). Catalysed by nucleoside-diphosphate kinase: ndk (OM418_16375).
3) dUTP => dUMP. dUTP + H2O <=> dUMP + Diphosphate (R02100, EC 3.6.1.23). Catalysed by dUTP diphosphatase: dut (OM418_00460).
4) dUMP => dTMP. dUMP + 5,10-Methylenetetrahydrofolate <=> Dihydrofolate + dTMP (R02101, EC 2.1.1.45). Catalysed by thymidylate synthase: thyA (OM418_17765).
5) dTMP => dTDP. ATP + dTMP <=> ADP + dTDP (R02094, EC 2.7.4.9). Catalysed by dTMP kinase: tmk (OM418_08280).
6) dTDP <=> dTTP. ATP + dTDP <=> ADP + dTTP (R02093, EC 2.7.4.6). Catalysed by nucleoside-diphosphate kinase: ndk.

Reaction sequence 3
1) UMP <=> UDP. ATP + UMP <=> ADP + UDP (R00158, EC 2.7.4.22). Catalysed by uridylate kinase: pyrH (OM418_03955).
2) UDP <=> UTP. ATP + UDP <=> ADP + UTP (R00156, EC 2.7.4.6). Catalysed by nucleoside-diphosphate kinase: ndk.
3) UTP => CTP. ATP + UTP + Ammonia <=> ADP + Orthophosphate + CTP (R00571, EC 6.3.4.2). Catalysed by CTP synthase: pyrG (OM418_17570). Alternatively: ATP + UTP + L-Glutamine + H2O <=> ADP + Orthophosphate + CTP + L-Glutamate (R00573, EC 6.3.4.2). Catalysed by CTP synthase: pyrG.
4) CTP <=> CDP. ATP + CDP <=> ADP + CTP (R00570, EC 2.7.4.6). Catalysed by nucleoside-diphosphate kinase: ndk.

Reaction sequence 4
1) Uracil => (Z)-3-Ureidoacrylate peracid. Uracil + Reduced FMN + Oxygen <=> (Z)-3-Ureidoacrylate peracid + FMN (R09936, EC 1.14.99.46). Catalysed by pyrimidine oxygenase: rutA (OM418_07885); flavin reductase: rutF (OM418_07860).
2) (Z)-3-Ureidoacrylate peracid => (Z)-3-Peroxyaminoacrylate. (Z)-3-Ureidoacrylate peracid + H2O <=> (Z)-3-Peroxyaminoacrylate + Carbamate (R09947, EC 3.5.1.110). Catalysed by ureidoacrylate peracid hydrolase: rutB (OM418_07880).
3) (Z)-3-Peroxyaminoacrylate <=> Aminoacrylate (R09982). Catalysed by aminoacrylate peracid reductase: rutC (OM418_07875).
4) Aminoacrylate => 3-Oxopropanoate. Aminoacrylate + H2O <=> 3-Oxopropanoate + Ammonia (R09983, EC 3.5.1.-). Catalysed by aminoacrylate hydrolase: rutD (OM418_07870).
5) 3-Oxopropanoate => 3-Hydroxypropanoate. 3-Hydroxypropanoate + NADP+ <=> 3-Oxopropanoate + NADPH + H+ (R09289, EC 1.1.1.-). Catalysed by 3-hydroxypropanoate dehydrogenase: OM418_07865; 3-hydroxy acid dehydrogenase / malonic semialdehyde reductase: ydfG (OM418_10065).

Reaction sequence 5
1) ADP => dADP. dADP + Thioredoxin disulfide + H2O <=> Thioredoxin + ADP (R02017, EC 1.17.4.1). Catalysed by ribonucleoside-diphosphate reductase alpha chain: nrdA, nrdE; ribonucleoside-diphosphate reductase beta chain: nrdB, nrdF.
2) dADP => dATP. ATP + dADP <=> ADP + dATP (R01137, EC 2.7.4.6). Catalysed by nucleoside-diphosphate kinase: ndk.
3) New starting compound: GDP => dGDP. dGDP + Thioredoxin disulfide + H2O <=> GDP + Thioredoxin (R02019, EC 1.17.4.1). Catalysed by ribonucleoside-diphosphate reductase alpha chain: nrdA, nrdE; ribonucleoside-diphosphate reductase beta chain: nrdB, nrdF.
4) dGDP => dGTP. ATP + dGDP <=> ADP + dGTP (R01857, EC 2.7.4.6). Catalysed by nucleoside-diphosphate kinase: ndk.
5) New starting compound: CDP => dCDP. dCDP + Thioredoxin disulfide + H2O <=> Thioredoxin + CDP (R02024, EC 1.17.4.1). Catalysed by ribonucleoside-diphosphate reductase alpha chain: nrdA, nrdE; ribonucleoside-diphosphate reductase beta chain: nrdB, nrdF.
6) dCDP <=> dCTP. ATP + dCDP <=> ADP + dCTP (R02326, EC 2.7.4.6). Catalysed by nucleoside-diphosphate kinase: ndk.
7) New starting compound: UDP => dUDP. Reaction R02018 (nrdA, nrdE, nrdB, nrdF), as in step 1 of reaction sequence 2.
8) dUDP <=> dUTP. Reaction R02331 (ndk), as in step 2 of reaction sequence 2.

Further reactions
  3-Ureidopropionate => beta-Alanine. 3-Ureidopropionate + H2O <=> beta-Alanine + CO2 + Ammonia (R00905, EC 3.5.1.6). Catalysed by beta-ureidopropionase / N-carbamoyl-L-amino-acid hydrolase: OM418_11615.
  (R)-3-Ureidoisobutyrate => (R)-3-Amino-2-methylpropanoate. (R)-3-Ureidoisobutyrate + H2O <=> (R)-3-Amino-2-methylpropanoate + CO2 + Ammonia (R04666, EC 3.5.1.6). Catalysed by beta-ureidopropionase / N-carbamoyl-L-amino-acid hydrolase: OM418_11615.
  Uracil => UMP. UMP + Diphosphate <=> Uracil + 5-Phospho-alpha-D-ribose 1-diphosphate (R00966, EC 2.4.2.9). Catalysed by uracil phosphoribosyltransferase: upp (OM418_16140).
  UMP => Uridine. UMP + H2O <=> Uridine + Orthophosphate (R00963, EC 3.1.3.5, 3.1.3.-). Catalysed by 5'-nucleotidase: nagD (OM418_05985); 5'/3'-nucleotidase: surE (OM418_17465); pyrimidine 5'-nucleotidase: yjjG (OM418_03045); 5'-nucleotidase / UDP-sugar diphosphatase: ushA (OM418_05075).
  Uridine => UMP. ATP + Uridine <=> ADP + UMP (R00964, EC 2.7.1.48). Catalysed by uridine kinase: udk (OM418_14415).
  UMP => Uracil. UMP + H2O <=> Uracil + D-Ribose 5-phosphate (R12955, EC 3.2.2.10). Catalysed by pyrimidine/purine-5'-nucleotide nucleosidase: ppnN (OM418_17640).
  Uridine => UMP. UTP + Uridine <=> UDP + UMP (R00967). Catalysed by uridine kinase: udk.
  Uridine => UMP. GTP + Uridine <=> GDP + UMP (R00968, EC 2.7.1.48). Catalysed by uridine kinase: udk.
  Uridine => UMP. ITP + Uridine <=> IDP + UMP (R00970). Catalysed by uridine kinase: udk.
  Uridine => Uracil. Uridine + H2O <=> Uracil + D-Ribose (R01080, EC 3.2.2.3, 3.2.2.8). Catalysed by pyrimidine-specific ribonucleoside hydrolase: rihA (OM418_05890).
  Uridine <=> Uracil. Uridine + Orthophosphate <=> Uracil + alpha-D-Ribose 1-phosphate (R01876, EC 2.4.2.2, 2.4.2.3). Catalysed by uridine phosphorylase: udp (OM418_21255); purine/pyrimidine-nucleoside phosphorylase: ppnP (OM418_04560).
  Uridine => UMP. dGTP + Uridine <=> dGDP + UMP (R01880). Catalysed by uridine kinase: udk.
  Uridine => UMP. dTTP + Uridine <=> dTDP + UMP (R02097). Catalysed by uridine kinase: udk.
  Uridine => UMP. dCTP + Uridine <=> dCDP + UMP (R02327). Catalysed by uridine kinase: udk.
  Uridine => UMP. dUTP + Uridine <=> dUDP + UMP (R02332). Catalysed by uridine kinase: udk.
  dUMP => dUDP. ATP + dUMP <=> ADP + dUDP (R02098, EC 2.7.4.9). Catalysed by dTMP kinase: tmk.
  dUMP => Deoxyuridine. dUMP + H2O <=> Deoxyuridine + Orthophosphate (R02102, EC 3.1.3.5, 3.1.3.89, 3.1.3.-). Catalysed by 5'-nucleotidase: nagD; 5'/3'-nucleotidase: surE; 5'-deoxynucleotidase: yfbR (OM418_15350); pyrimidine 5'-nucleotidase: yjjG; 5'-nucleotidase / UDP-sugar diphosphatase: ushA.
  Deoxyuridine => dUMP. ATP + Deoxyuridine <=> ADP + dUMP (R02099, EC 2.7.1.21). Catalysed by thymidine kinase: tdk (OM418_12535).
  Deoxyuridine <=> Uracil. Deoxyuridine + Orthophosphate <=> Uracil + 2-Deoxy-D-ribose 1-phosphate (R02484, EC 2.4.2.3, 2.4.2.4). Catalysed by uridine phosphorylase: udp; thymidine phosphorylase: deoA (OM418_03090).
  dTMP => Thymidine. dTMP + H2O <=> Thymidine + Orthophosphate (R01569, EC 3.1.3.5, 3.1.3.89, 3.1.3.-). Catalysed by 5'-nucleotidase: nagD; 5'/3'-nucleotidase: surE; 5'-deoxynucleotidase: yfbR; pyrimidine 5'-nucleotidase: yjjG; 5'-nucleotidase / UDP-sugar diphosphatase: ushA.
  Thymidine => dTMP. ATP + Thymidine <=> ADP + dTMP (R01567, EC 2.7.1.21). Catalysed by thymidine kinase: tdk.
  dTMP => Thymine. dTMP + H2O <=> Thymine + 2-Deoxy-D-ribose 1-phosphate (R12956, EC 3.2.2.10). Catalysed by pyrimidine/purine-5'-nucleotide nucleosidase: ppnN.
  Thymidine <=> Thymine + 2-Deoxy-D-ribose 1-phosphate. Thymidine + Orthophosphate <=> Thymine + 2-Deoxy-D-ribose 1-phosphate (R01570, EC 2.4.2.2, 2.4.2.4). Catalysed by thymidine phosphorylase: deoA; purine/pyrimidine-nucleoside phosphorylase: ppnP.
  dTTP => dTMP. dTTP + H2O <=> dTMP + Diphosphate (R11323, EC 3.6.1.9, 3.6.1.-). Catalysed by nucleoside triphosphate diphosphatase: mazG (OM418_17575); nucleoside triphosphate pyrophosphatase: OM418_20015.
  Ureidoacrylate => Aminoacrylate + Carbamate. Ureidoacrylate + H2O <=> Aminoacrylate + Carbamate (R09980, EC 3.5.1.110). Catalysed by ureidoacrylate peracid hydrolase: rutB.
  UTP => UMP. UTP + H2O <=> UMP + Diphosphate (R00662, EC 3.6.1.9, 3.6.1.-). Catalysed by nucleoside triphosphate diphosphatase: mazG; nucleoside triphosphate pyrophosphatase: OM418_20015; UTP pyrophosphatase: OM418_19265.
  UTP => dUTP. UTP + Formate <=> dUTP + CO2 + H2O (R11635, EC 1.1.98.6). Catalysed by ribonucleoside-triphosphate reductase (formate): nrdD (OM418_02410).
  CTP => CMP. CTP + H2O <=> CMP + Diphosphate (R00515, EC 3.6.1.65, 3.6.1.9, 3.6.1.-). Catalysed by nucleoside triphosphate diphosphatase: mazG; nucleoside triphosphate pyrophosphatase: OM418_20015; (d)CTP diphosphatase: OM418_08650.
  CMP => Cytosine. CMP + H2O <=> Cytosine + D-Ribose 5-phosphate (R00510, EC 3.2.2.10). Catalysed by pyrimidine/purine-5'-nucleotide nucleosidase: ppnN.
  Cytosine => Uracil. Cytosine + H2O <=> Uracil + Ammonia (R00974, EC 3.5.4.1). Catalysed by cytosine/creatinine deaminase: OM418_20585.
  Cytosine <=> Cytidine. Cytidine + Orthophosphate <=> Cytosine + alpha-D-Ribose 1-phosphate (R02296, EC 2.4.2.2). Catalysed by purine/pyrimidine-nucleoside phosphorylase: ppnP.
  Cytidine => CMP. ATP + Cytidine <=> ADP + CMP (R00513, EC 2.7.1.48). Catalysed by uridine kinase: udk.
  CMP => Cytidine. CMP + H2O <=> Cytidine + Orthophosphate (R00511, EC 3.1.3.5, 3.1.3.-). Catalysed by 5'-nucleotidase: nagD; 5'/3'-nucleotidase: surE; pyrimidine 5'-nucleotidase: yjjG; 5'-nucleotidase / UDP-sugar diphosphatase: ushA.
  Cytidine => CMP. UTP + Cytidine <=> UDP + CMP (R00516). Catalysed by uridine kinase: udk.
  CMP <=> CDP. ATP + CMP <=> ADP + CDP (R00512, EC 2.7.4.25). Catalysed by CMP/dCMP kinase: cmk (OM418_07265).
  dCTP => dCMP. dCTP + H2O <=> dCMP + Diphosphate (R01668, EC 3.6.1.65). Catalysed by (d)CTP diphosphatase: OM418_08650.
  dCMP => Deoxycytidine. dCMP + H2O <=> Deoxycytidine + Orthophosphate (R01664, EC 3.1.3.5, 3.1.3.89, 3.1.3.-). Catalysed by 5'-nucleotidase: nagD; 5'/3'-nucleotidase: surE; 5'-deoxynucleotidase: yfbR; pyrimidine 5'-nucleotidase: yjjG; 5'-nucleotidase / UDP-sugar diphosphatase: ushA.
  dCMP <=> dCDP. ATP + dCMP <=> ADP + dCDP (R01665, EC 2.7.4.25). Catalysed by CMP/dCMP kinase: cmk.
  2'-Deoxy-5-hydroxymethylcytidine-5'-diphosphate => 2'-Deoxy-5-hydroxymethylcytidine-5'-triphosphate. 2'-Deoxy-5-hydroxymethylcytidine-5'-diphosphate + ATP <=> 2'-Deoxy-5-hydroxymethylcytidine-5'-triphosphate + ADP (R00139, EC 2.7.4.6). Catalysed by nucleoside-diphosphate kinase: ndk.
  Deoxycytidine => Deoxyuridine. Deoxycytidine + H2O <=> Deoxyuridine + Ammonia (R02485, EC 3.5.4.5). Catalysed by cytidine deaminase: cdd (OM418_14755).
  dCTP => dUTP. dCTP + H2O <=> dUTP + Ammonia (R02325, EC 3.5.4.13). Catalysed by dCTP deaminase: dcd (OM418_14410).
  Cytidine => CMP. GTP + Cytidine <=> GDP + CMP (R00517, EC 2.7.1.48). Catalysed by uridine kinase: udk.
  Cytidine => CMP. dATP + Cytidine <=> dADP + CMP (R01548). Catalysed by uridine kinase: udk.
  Cytidine => Uridine. Cytidine + H2O <=> Uridine + Ammonia (R01878, EC 3.5.4.5). Catalysed by cytidine deaminase: cdd.
  Cytidine => CMP. dGTP + Cytidine <=> dGDP + CMP (R02091). Catalysed by uridine kinase: udk.
  Cytidine => Cytosine. Cytidine + H2O <=> Cytosine + D-Ribose (R02137, EC 3.2.2.8). Catalysed by pyrimidine-specific ribonucleoside hydrolase: rihA.
  Cytidine => CMP. dCTP + Cytidine <=> dCDP + CMP (R02371). Catalysed by uridine kinase: udk.
  Cytidine => CMP. dUTP + Cytidine <=> dUDP + CMP (R02372). Catalysed by uridine kinase: udk.
  CTP => dCTP. CTP + Formate <=> dCTP + CO2 + H2O (R11636, EC 1.1.98.6). Catalysed by ribonucleoside-triphosphate reductase (formate): nrdD.
  5-Methylcytosine => Thymine. 5-Methylcytosine + H2O <=> Thymine + Ammonia (R01411, EC 3.5.4.1). Catalysed by cytosine/creatinine deaminase: OM418_20585.
  2',3'-Cyclic UMP => 3'-UMP. 2',3'-Cyclic UMP + H2O <=> 3'-UMP (R03538, EC 3.1.4.16). Catalysed by 2',3'-cyclic-nucleotide 2'-phosphodiesterase / 3'-nucleotidase: OM418_02215.
  3'-UMP => Uridine. 3'-UMP + H2O <=> Uridine + Orthophosphate (R01877, EC 3.1.3.6). Catalysed by 2',3'-cyclic-nucleotide 2'-phosphodiesterase / 3'-nucleotidase: OM418_02215; 5'/3'-nucleotidase: surE.
  2',3'-Cyclic CMP => 3'-CMP. 2',3'-Cyclic CMP + H2O <=> 3'-CMP (R03929, EC 3.1.4.16). Catalysed by 2',3'-cyclic-nucleotide 2'-phosphodiesterase / 3'-nucleotidase: OM418_02215.
  3'-CMP => Cytidine. 3'-CMP + H2O <=> Cytidine + Orthophosphate (R02370, EC 3.1.3.6). Catalysed by 2',3'-cyclic-nucleotide 2'-phosphodiesterase / 3'-nucleotidase: OM418_02215; 5'/3'-nucleotidase: surE.

Compounds on the reference map, across all species
UDP; DNA; RNA; CMP; CTP; L-Glutamine; UTP; Urea; beta-Alanine; UMP; Uracil; CDP; 5-Phospho-alpha-D-ribose 1-diphosphate; Carbamoyl phosphate; Thymine; Thymidine; 3-Oxopropanoate; dCMP; Orotate; Uridine; (S)-Dihydroorotate; dTDP; dTMP; dUMP; Cytosine; Malonate; 5,6-Dihydrouracil; N-Carbamoyl-L-aspartate; dCTP; dTTP; dUTP; Cytidine; Deoxyuridine; 2-Deoxy-D-ribose 1-phosphate; dCDP; Barbiturate; Deoxycytidine; 3',5'-Cyclic CMP; 3-Hydroxypropanoate; Orotidine 5'-phosphate; Pseudouridine 5'-phosphate; (R)-3-Amino-2-methylpropanoate; dUDP; 3'-UMP; Carbamate; Pseudouridine; Methylmalonate; 2',3'-Cyclic CMP; 2',3'-Cyclic UMP; 5-Methylcytosine; 3-Ureidopropionate; 5-Hydroxymethyldeoxycytidylate; 5-Methylbarbiturate; 3'-CMP; P1,P4-Bis(5'-uridyl) tetraphosphate; 2'-Deoxy-5-hydroxymethylcytidine-5'-diphosphate; 2'-Deoxy-5-hydroxymethylcytidine-5'-triphosphate; 3-Oxo-3-ureidopropanoate; (Z)-3-Ureidoacrylate peracid; (Z)-3-Peroxyaminoacrylate; Aminoacrylate; Ureidoacrylate; 3-Oxo-3-ureidoisobutyrate; (R)-5,6-Dihydrothymine; (R)-3-Ureidoisobutyrate; 3',5'-Cyclic UMP

Name of this pathway: Pyrimidine metabolism - Enterobacter quasiroggenkampii
KEGG pathway equ00240
Class: Metabolism > Nucleotide metabolism

Modules complete in this genome
  De novo pyrimidine biosynthesis, glutamine (+ PRPP) => UMP (M00051)
  Pyrimidine ribonucleotide biosynthesis, UMP => UDP/UTP,CDP/CTP (M00052)
  Deoxyribonucleotide biosynthesis, ADP/GDP/CDP/UDP => dATP/dGTP/dCTP/dUTP (M00053)
  Pyrimidine deoxyribonucleotide biosynthesis, UDP => dTTP (M00938)
  Pyrimidine degradation, uracil => 3-hydroxypropanoate (M00939)

Related pathways
  Pentose phosphate pathway; Arginine biosynthesis; Alanine, aspartate and glutamate metabolism; Valine, leucine and isoleucine degradation; beta-Alanine metabolism
